Organism: Corallococcus aberystwythensis. Proteins placed by automatic annotation (unreviewed entries).

Member: 3-deoxy-8-phosphooctulonate synthase (EC 2.5.1.55). Genes: D7W81_40285 (A0A3A8P8S2)
  D-arabinose 5-phosphate + phosphoenolpyruvate + H2O = 3-deoxy-alpha-D-manno-2-octulosonate-8-phosphate + phosphate [RHEA:14053]

Pathway: lipopolysaccharide biosynthesis (bacterial outer membrane biogenesis) in Corallococcus aberystwythensis.
